Fatty acid activation in Nitrospira moscoviensis NSP M 1
Subsystem of EMBL GEMs Nitrospira moscoviensis NSP M 1, a genome-scale metabolic model of Nitrospira moscoviensis NSP M 1. It holds 3 reactions and 1 gene.
The model file names no subsystems; reactions are grouped by the subsystem or pathway that their identifiers have in BiGG, VMH, KEGG or MetaCyc, so a group may be only a fragment of its pathway.

1. Fatty acid  CoA ligase  hexadecanoate (FACOAL160), EC 6.2.1.3
   ATP + CoA + Hexadecanoate (n-C16:0) => AMP + Palmitoyl-CoA (n-C16:0CoA) + Diphosphate  (cytosol)
   Genes: WP_053377986.1

2. Fatty acid  CoA ligase  hexadecenoate (FACOAL161)
   ATP + CoA + Hexadecenoate (n-C16:1) => AMP + Hexadecenoyl-CoA (n-C16:1CoA) + Diphosphate  (cytosol)
   Genes: WP_053377986.1

3. Fatty acid  CoA ligase  octadecenoate (FACOAL181)
   ATP + CoA + Octadecenoate (n-C18:1) => AMP + Octadecenoyl-CoA (n-C18:1CoA) + Diphosphate  (cytosol)
   Genes: WP_053377986.1